5-phospho-alpha-D-ribose 1-diphosphate biosynthesis in Sphingomonas panacis

Class: Metabolic intermediate biosynthesis. Proteins placed by automatic annotation (unreviewed entries).

Sub-pathway: 5-phospho-alpha-D-ribose 1-diphosphate from D-ribose 5-phosphate (route I)
Step 1 of 1: ribose-phosphate diphosphokinase (EC 2.7.6.1). Genes: prs (AWL63_05660, A0A1B3Z7Y3)
  D-ribose 5-phosphate + ATP = 5-phospho-alpha-D-ribose 1-diphosphate + AMP + H(+) [RHEA:15609]
